Organism: Paucilactobacillus wasatchensis. Proteins placed by automatic annotation (unreviewed entries).

Sub-pathway: (R,R)-butane-2,3-diol from pyruvate
Step 2 of 3: acetolactate decarboxylase (EC 4.1.1.5). Genes: WDC_1415 (A0A0D1A885)
  (2S)-2-acetolactate + H(+) = (R)-acetoin + CO2 [RHEA:21580]

Pathway: (R,R)-butane-2,3-diol biosynthesis (polyol metabolism) in Paucilactobacillus wasatchensis.
